# Os02g0702400
Organism: Oryza sativa Japonica Group

Receptors in cell-cell communication lists:
1. Os06g0711900: listed by PlantPhoneDB; from orthologs